Gluconeogenesis in Hymenobacter chitinivorans DSM 11115

Class: Carbohydrate biosynthesis. Proteins placed by automatic annotation (unreviewed entries).

Member: triose-phosphate isomerase (EC 5.3.1.1). Genes: tpiA (CLV45_4501, A0A2M9ASV0)
  D-glyceraldehyde 3-phosphate = dihydroxyacetone phosphate [RHEA:18585]
Member: phosphoenolpyruvate carboxykinase (ATP) (EC 4.1.1.49). Genes: pckA (CLV45_2067, A0A2M9BRS3)
  oxaloacetate + ATP = phosphoenolpyruvate + ADP + CO2 [RHEA:18617]
Member: pyruvate carboxylase (EC 6.4.1.1). Genes: CLV45_1094 (A0A2M9BP05)
  hydrogencarbonate + pyruvate + ATP = oxaloacetate + ADP + phosphate + H(+) [RHEA:20844]
